Erythropoietin activates Phosphoinositide-3-kinase (PI3K)

Organism: Xenopus tropicalis
Source: Reactome R-XTR-9027276; GO: positive regulation of phosphatidylinositol 3-kinase/protein kinase B signal transduction (GO:0051897)

Inferred computationally, by protein orthology, from the curated human pathway; names of forms and residue numbers follow that pathway's proteins.

References, PMID: 25887776, 12506011, 15149544

Part of: Signaling by Erythropoietin

Steps, following the curated links (steps without a link are placed after those that make their inputs):

1. EPO:phospho-EPOR:phospho-JAK2:LYN:IRS2 binds GAB1
Inputs: EPO:p-8Y-EPOR:p-12Y-JAK2:LYN:IRS2 [plasma membrane] + GAB1 [cytosol]
Outputs: EPO:p-8Y-EPOR:p-12Y-JAK2:LYN:IRS2:GAB1 [plasma membrane]
Where:
  EPO:p-8Y-EPOR:p-12Y-JAK2:LYN:IRS2 = complex of EPO, p-8Y-EPOR:p-12Y-JAK2:LYN:IRS2
  p-8Y-EPOR:p-12Y-JAK2:LYN:IRS2 = complex of 2 phospho-epor, 2 IRS2, 2 LYN, 2 p-12Y-JAK2 (jak2)
  phospho-epor: with O4'-phospho-L-tyrosine at 368, O4'-phospho-L-tyrosine at 426, O4'-phospho-L-tyrosine at 454, O4'-phospho-L-tyrosine at 456, O4'-phospho-L-tyrosine at 468, O4'-phospho-L-tyrosine at 485, O4'-phospho-L-tyrosine at 489, O4'-phospho-L-tyrosine at 504
  p-12Y-JAK2 (jak2): with O4'-phospho-L-tyrosine at 868, O4'-phospho-L-tyrosine at 966, O4'-phospho-L-tyrosine at 972, O4'-phospho-L-tyrosine at 1008, O4'-phospho-L-tyrosine at 813, O4'-phospho-L-tyrosine at 119, O4'-phospho-L-tyrosine at 221, O4'-phospho-L-tyrosine at 372, O4'-phospho-L-tyrosine at 373, O4'-phospho-L-tyrosine at 570, O4'-phospho-L-tyrosine at 637, O4'-phospho-L-tyrosine at 1007
  EPO:p-8Y-EPOR:p-12Y-JAK2:LYN:IRS2:GAB1 = complex of EPO:p-8Y-EPOR:p-12Y-JAK2:LYN:IRS2, GAB1
References, PMID: 10455108, 12506011, 15644415

2. JAK2 phosphorylates GAB1 in EPO:phospho-EPOR:phospho-JAK2:LYN:IRS2:GAB1
Inputs: ATP [cytosol] + EPO:p-8Y-EPOR:p-12Y-JAK2:LYN:IRS2:GAB1 [plasma membrane]
Outputs: ADP [cytosol] + EPO:p-8Y-EPOR:p-12Y-JAK2:LYN:IRS2:p-Y-GAB1 [plasma membrane]
Catalyst: EPO:p-8Y-EPOR:p-12Y-JAK2:LYN:IRS2:GAB1 [plasma membrane], protein tyrosine kinase activity (active unit: p-12Y-JAK2 (jak2)) (EC 2.7.10.2)
Where:
  EPO:p-8Y-EPOR:p-12Y-JAK2:LYN:IRS2:p-Y-GAB1 = complex of EPO:p-8Y-EPOR:p-12Y-JAK2:LYN:IRS2, p-Y-GAB1
  p-Y-GAB1: with O4'-phospho-L-tyrosine
References, PMID: 10194437, 10455108, 12506011, 19665053
Leads to: step 3

3. EPO:phospho-EPOR:phospho-JAK2:LYN:IRS2:phospho-GAB1 binds PI3K
Inputs: PI3K alpha, gamma [cytosol] + EPO:p-8Y-EPOR:p-12Y-JAK2:LYN:IRS2:p-Y-GAB1 [plasma membrane]
Outputs: EPO:p-8Y-EPOR:p-12Y-JAK2:LYN:IRS2:p-Y-GAB1:PI3K [plasma membrane]
Where:
  PI3K alpha, gamma = any of PIK3CA:PIK3R1, PIK3CB:PIK3R1, PIK3CG:PIK3R5
  PIK3CA:PIK3R1 = complex of PIK3R1, PIK3CA
  PIK3CB:PIK3R1 = complex of PIK3R1, PIK3CB
  PIK3CG:PIK3R5 = complex of PIK3R5, PIK3CG
  EPO:p-8Y-EPOR:p-12Y-JAK2:LYN:IRS2:p-Y-GAB1:PI3K = complex of PI3K alpha, gamma, EPO:p-8Y-EPOR:p-12Y-JAK2:LYN:IRS2:p-Y-GAB1
References, PMID: 10194437, 10455108, 12506011
Leads to: step 6

4. EPO:phospho-EPOR:phospho-JAK2:LYN:IRS2 phosphorylates IRS2
Inputs: EPO:p-8Y-EPOR:p-12Y-JAK2:LYN:IRS2 [plasma membrane] + ATP [cytosol]
Outputs: ADP [cytosol] + EPO:p-8Y-EPOR:p-12Y-JAK2:LYN:p-Y-IRS2 [plasma membrane]
Catalyst: EPO:p-8Y-EPOR:p-12Y-JAK2:LYN:IRS2 [plasma membrane], protein tyrosine kinase activity (EC 2.7.10.2)
Where:
  EPO:p-8Y-EPOR:p-12Y-JAK2:LYN:p-Y-IRS2 = complex of EPO, p-8Y-EPOR:p-12Y-JAK2:LYN:p-Y-IRS2
  p-8Y-EPOR:p-12Y-JAK2:LYN:p-Y-IRS2 = complex of 2 phospho-epor, 2 p-Y-IRS2, 2 LYN, 2 p-12Y-JAK2 (jak2)
  p-Y-IRS2: with O4'-phospho-L-tyrosine
References, PMID: 12506011, 9334184
Leads to: step 5

5. EPO:phospho-EPOR:phospho-JAK2:LYN:phospho-IRS2 binds PI3K
Inputs: PI3K alpha, gamma [cytosol] + EPO:p-8Y-EPOR:p-12Y-JAK2:LYN:p-Y-IRS2 [plasma membrane]
Outputs: EPO:p-8Y-EPOR:p-12Y-JAK2:LYN:p-Y-IRS2:PI3K [plasma membrane]
Where:
  EPO:p-8Y-EPOR:p-12Y-JAK2:LYN:p-Y-IRS2:PI3K = complex of PI3K alpha, gamma, EPO:p-8Y-EPOR:p-12Y-JAK2:LYN:p-Y-IRS2
References, PMID: 12506011, 11598010
Leads to: step 6

6. EPOR-associated PI3K phosphorylates PIP2 to PIP3
Inputs: ATP [cytosol] + PIP2 [plasma membrane]
Outputs: ADP [cytosol] + PIP3 [plasma membrane]
Catalyst: PI3K bound to EPOR [plasma membrane], 1-phosphatidylinositol-4,5-bisphosphate 3-kinase activity (active unit: PI3K alpha, gamma) (EC 2.7.1.153)
Where:
  PIP2 = 1-phosphatidyl-1D-myo-inositol 4,5-bisphosphate(5-)
  PIP3 = 1-phosphatidyl-1D-myo-inositol 3,4,5-trisphosphate(7-)
  PI3K bound to EPOR = any of EPO:p-8Y-EPOR:p-12Y-JAK2:LYN:IRS2:p-Y-GAB1:PI3K, EPO:p-8Y-EPOR:p-12Y-JAK2:LYN:p-Y-IRS2:PI3K, EPO:p-8Y-EPOR:p-12Y-JAK2:LYN:IRS2:PI3K
  EPO:p-8Y-EPOR:p-12Y-JAK2:LYN:IRS2:PI3K = complex of EPO:p-8Y-EPOR:p-12Y-JAK2:LYN:IRS2, PI3K alpha, gamma
References, PMID: 12506011, 11598010, 15149544

Genes (11): A0A803JX40, epo, epor, gab1, jak2, lyn, pik3ca, pik3cb, pik3cg, pik3r1, pik3r5